# Bacterial secretion system - Pseudogemmobacter blasticus
KEGG pathway rbl03070
Organism: Pseudogemmobacter blasticus (Prokaryotes > Bacteria > Alphaproteobacteria > Pseudogemmobacter)
The steps and any description are KEGG's general ones. This genome's genes are matched to them by orthology.
Class: Environmental Information Processing > Membrane transport

Genes:
- B6K69_00250: transporter [K12340]
- B6K69_00895: protein translocase subunit SecD [K03072]
- B6K69_00900: protein translocase subunit SecF [K03074]
- B6K69_12875: preprotein translocase subunit SecE [K03073]
- B6K69_16400: preprotein translocase subunit SecG [K03075]
- B6K69_08190: preprotein translocase subunit SecY [K03076]
- B6K69_00890: preprotein translocase subunit YajC [K03210]
- B6K69_08130: membrane protein insertase YidC [K03217]
- B6K69_10635: preprotein translocase subunit SecA [K03070; EC 7.4.2.8]
- B6K69_15420: signal recognition particle-docking protein FtsY [K03110]
- B6K69_10210: protein-export chaperone SecB [K03071]
- B6K69_13720: signal recognition particle protein [K03106; EC 3.6.5.4]
- B6K69_02865: Sec-independent protein translocase TatA [K03116]
- B6K69_02860: hypothetical protein [K03117]
- B6K69_02855: twin arginine-targeting protein translocase TatC [K03118]
